DTDP-L-rhamnose biosynthesis in Flavobacterium omnivorum

Class: Carbohydrate biosynthesis. Proteins placed by automatic annotation (unreviewed entries).

Member: dTDP-4-dehydrorhamnose 3,5-epimerase (EC 5.1.3.13). Genes: SAMN04488062_10810 (A0A1G8CKW5)
  dTDP-4-dehydro-6-deoxy-alpha-D-glucose = dTDP-4-dehydro-beta-L-rhamnose [RHEA:16969]
Member: dTDP-4-dehydrorhamnose reductase (EC 1.1.1.133). Genes: SAMN04488062_1089 (A0A1G8CL15), SAMN04488062_110105 (A0A1G8DSB0)
  dTDP-beta-L-rhamnose + NADP(+) = dTDP-4-dehydro-beta-L-rhamnose + NADPH + H(+) [RHEA:21796]
